# Bacillus sp. 1s-1

Carbohydrate-active enzymes of this genome, by CAZy family (locus or protein name [GenBank protein]).
Taxonomy ID: 2026248
Lineage: cellular organisms; Bacteria; Bacillati; Bacillota; Bacilli; Caryophanales; Bacillaceae; Bacillus; unclassified Bacillus (in: firmicutes)
Glycoside Hydrolases (GH) in 55 proteins; GlycosylTransferases (GT) in 44 proteins; Polysaccharide Lyases (PL) in 7 proteins; Carbohydrate Esterases (CE) in 12 proteins; Carbohydrate-Binding Modules (CBM) in 26 proteins

GH1 (5): CJO35_20835 [ASV17476.1]; CJO35_20910 [ASV17489.1]; CJO35_03800 [ASV17651.1]; CJO35_12745 [ASV15988.1]; CJO35_02000 [ASV13998.1]
GH3 (1): CJO35_01015 [ASV13823.1]
GH3+CBM92+CBM6 (1): CJO35_17595 [ASV16866.1]
GH4 (4): CJO35_20310 [ASV17377.1]; CJO35_05825 [ASV14692.1]; CJO35_01740 [ASV13949.1]; CJO35_04335 [ASV14426.1]
GH5 (2): CJO35_09285 [ASV15340.1]; CJO35_09290 [ASV15341.1]
GH5+CBM3 (1): CJO35_10335 [ASV17692.1]
GH9+CBM3 (1): CJO35_09275 [ASV15338.1]
GH12 (1): CJO35_16465 [ASV16655.1]
GH13 (4): CJO35_16450 [ASV16652.1]; CJO35_04045 (TreC) [ASV14371.1]; CJO35_03350 [ASV14240.1]; CJO35_03390 [ASV14248.1]
GH18 (1): CJO35_01760 [ASV13953.1]
GH18+CBM5 (1): CJO35_01755 [ASV13952.1]
GH23 (2): CJO35_06405 [ASV14801.1]; CJO35_10940 [ASV15651.1]
GH25+CBM50+CBM50 (1): CJO35_07570 [ASV15014.1]
GH28 (1): CJO35_17440 [ASV16837.1]
GH31 (2): CJO35_10485 [ASV15567.1]; CJO35_17590 [ASV16865.1]
GH32 (3): CJO35_18425 [ASV17019.1]; CJO35_20750 [ASV17461.1]; CJO35_19955 [ASV17308.1]
GH32+CBM66 (1): CJO35_14075 [ASV16234.1]
GH42 (3): CJO35_21230 [ASV17548.1]; CJO35_07055 [ASV14921.1]; CJO35_02290 [ASV14052.1]
GH43 (3): CJO35_15115 [ASV16424.1]; CJO35_20940 [ASV17494.1]; CJO35_06630 [ASV14843.1]
GH43+CBM91 (2): CJO35_04380 [ASV14435.1]; CJO35_04375 [ASV14434.1]
GH48 (1): CJO35_09280 [ASV15339.1]
GH51 (1): CJO35_15075 [ASV16417.1]
GH53 (1): CJO35_21225 [ASV17777.1]
GH65 (1): CJO35_03385 [ASV14247.1]
GH68 (1): CJO35_18420 [ASV17018.1]
GH73 (1): CJO35_17880 [ASV16918.1]
GH105 (2): CJO35_15765 [ASV16543.1]; CJO35_07000 [ASV14911.1]
GH126 (1): CJO35_21000 [ASV17505.1]
GH171 (1): CJO35_01010 [ASV13822.1]
GT1 (3): CJO35_09630 [ASV15407.1]; CJO35_04255 [ASV14410.1]; CJO35_02695 [ASV14128.1]
GT2 (11): CJO35_20790 [ASV17467.1]; CJO35_18325 [ASV17001.1]; CJO35_20640 [ASV17440.1]; CJO35_10700 [ASV15608.1]; CJO35_18340 [ASV17004.1]; CJO35_19940 [ASV17305.1]; CJO35_21015 [ASV17508.1]; CJO35_18315 [ASV16999.1]; CJO35_18885 [ASV17107.1]; CJO35_04100 [ASV14381.1]; CJO35_04480 [ASV14453.1]
GT4 (8): CJO35_11880 (BshA) [ASV15826.1]; CJO35_18345 [ASV17005.1]; CJO35_13275 [ASV16086.1]; CJO35_18910 [ASV17111.1]; CJO35_18335 [ASV17003.1]; CJO35_15905 [ASV16571.1]; CJO35_18880 [ASV17106.1]; CJO35_10960 [ASV15655.1]
GT4+GT2 (1): CJO35_04095 [ASV14380.1]
GT4+GT4 (1): CJO35_18965 [ASV17122.1]
GT5 (1): CJO35_16080 [ASV16605.1]
GT8 (1): CJO35_20190 [ASV17353.1]
GT26 (1): CJO35_18980 [ASV17125.1]
GT28 (3): CJO35_08575 (MurG) [ASV15208.1]; CJO35_16385 [ASV16640.1]; CJO35_11605 [ASV15775.1]
GT35 (1): CJO35_16075 [ASV16604.1]
GT51 (4): CJO35_19765 [ASV17273.1]; CJO35_16580 [ASV16674.1]; CJO35_11805 [ASV15812.1]; CJO35_05545 [ASV14639.1]
GT119 (6): CJO35_20000 [ASV17317.1]; CJO35_20005 [ASV17318.1]; CJO35_08570 [ASV15207.1]; CJO35_03320 (FtsW) [ASV14234.1]; CJO35_08395 [ASV15173.1]; CJO35_03315 [ASV14233.1]
GT122 (1): CJO35_18330 [ASV17002.1]
GTnc (1): CJO35_04090 [ASV14379.1]
PL1 (2): CJO35_15235 [ASV16448.1]; CJO35_20520 [ASV17418.1]
PL3 (1): CJO35_18590 [ASV17050.1]
PL9 (1): CJO35_10370 [ASV15545.1]
PL11 (2): CJO35_07025 [ASV14916.1]; CJO35_07040 [ASV14918.1]
PL26 (1): CJO35_07060 [ASV14922.1]
CE4 (4): CJO35_04200 (PdaA) [ASV17654.1]; CJO35_09350 [ASV15352.1]; CJO35_03345 [ASV14239.1]; CJO35_00955 (PdaB) [ASV13817.1]
CE7 (1): CJO35_01960 [ASV13990.1]
CE8 (1): CJO35_17370 [ASV16824.1]
CE9 (1): CJO35_21490 (NagA) [ASV17596.1]
CE12 (4): CJO35_20375 [ASV17389.1]; CJO35_07035 [ASV14917.1]; CJO35_07050 [ASV14920.1]; CJO35_07010 [ASV14913.1]
CE14 (1): CJO35_11885 (Bshb1) [ASV15827.1]
CBM34+GH13 (1): CJO35_03360 [ASV14242.1]
CBM48+GH13 (1): CJO35_16095 (GlgB) [ASV16608.1]
CBM50 (5): CJO35_12165 [ASV15880.1]; CJO35_14660 [ASV16344.1]; CJO35_14510 [ASV16317.1]; CJO35_07975 [ASV15092.1]; CJO35_06855 [ASV14884.1]
CBM50+CBM50 (4): CJO35_10985 [ASV15660.1]; CJO35_12200 [ASV15886.1]; CJO35_06695 [ASV14855.1]; CJO35_05105 [ASV14553.1]
CBM50+CBM50+CBM50+CBM50 (1): CJO35_11265 [ASV15711.1]
CBM50+CBM50+GH18 (2): CJO35_09650 [ASV15411.1]; CJO35_00130 [ASV13682.1]
CBM63 (1): CJO35_11305 [ASV15719.1]
CBM68+CBM48+GH13 (1): CJO35_15660 (PulA) [ASV16525.1]